One subsystem of 2015348.3 (emmamglass/ProbioticsAndWomensHealth), a genome-scale metabolic model of Burkholderia aenigmatica: 49 reactions and 78 genes.
The model file names no subsystems; reactions are grouped by the subsystem or pathway that their identifiers have in BiGG, VMH, KEGG or MetaCyc, so a group may be only a fragment of its pathway.
The model names genes by KEGG entries, such as kal:KALB_1452. These are probably homologs, not this organism's own genes.

reaction | equation | compartment | EC | gene rule | PMID
Anaerobic Cobalt Chelatase | Sirohydrochlorin + Co2+ <=> 2 H+ + Cobalt-precorrin 2 | cytosol | 4.99.1.3 | kal:KALB_1452 or bcon:NL30_30590 or cfus:CYFUS_006241 | -
S-adenosyl-L-methionine:cobalt-factor-II C20-methyltransferase | Cobalt-precorrin 2 + S-Adenosyl-L-methionine <=> Cobalt-factor III + S-Adenosyl-homocysteine + H+ | cytosol | 2.1.1.151 | bur:Bcep18194_A4822 | -
Uroporphyrinogen Methyltransferase | UroporphyrinogenIII + 2 S-Adenosyl-L-methionine <=> Precorrin 2 + 2 S-Adenosyl-homocysteine + H+ | cytosol | 2.1.1.107 | xct:J151_02316 or bur:Bcep18194_A5751 or bcep:APZ15_00185 or bur:Bcep18194_B1341 or bur:Bcep18194_A4802 | -
S-Adenosyl-L-Methionine:Cobalt-Precorrin-5B (C1)-Methyltransferase | Cobalt-precorrin 5B + S-Adenosyl-L-methionine <=> Cobalt-precorrin 6 + S-Adenosyl-homocysteine + H+ | cytosol | 2.1.1.195 | bcon:NL30_14705 or fpr:FP2_02770 or pth:PTH_0951 | -
S-Adenosyl-L-methionine:precorrin-4 C20-methyltransferase | S-Adenosyl-L-methionine + Precorrin 2 <=> Precorrin 3A + S-Adenosyl-homocysteine + H+ | cytosol | 2.1.1.130 | bur:Bcep18194_A4822 | -
S-Adenosyl-L-methionine:precorrin-3B C17-methyltransferase | Precorrin 3B + S-Adenosyl-L-methionine <=> Precorrin 4 + S-Adenosyl-homocysteine + 2 H+ | cytosol | 2.1.1.131 | bur:Bcep18194_A4821 | -
precorrin-3B C17-methyltransferase | Cobalt-precorrin 3 + S-Adenosyl-L-methionine <=> Cobalt-precorrin 4 + S-Adenosyl-homocysteine + H+ | cytosol | 2.1.1.131 | bur:Bcep18194_A4821 | -
S-Adenosyl-L-Methionine:1-Precorrin-6Y C5,15-Methyltransferase (C-12-Decarboxylating) | Precorrin 6B + 2 S-Adenosyl-L-methionine <=> Precorrin 8 + CO2 + 2 S-Adenosyl-homocysteine + 2 H+ | cytosol | 2.1.1.132 | cmv:CMUST_07965 or bmec:WJ16_08400 | -
S-adenosyl-L-methionine:precorrin-4 C11 methyltransferase | S-Adenosyl-L-methionine + Precorrin 4 <=> Precorrin 5 + S-Adenosyl-homocysteine + H+ | cytosol | 2.1.1.133 | bstl:BBJ41_03660 | -
Precorrin-4 C11-Methyltransferase | S-Adenosyl-L-methionine + Cobalt-precorrin 4 <=> S-Adenosyl-homocysteine + Cobalt-precorrin 5 | cytosol | 2.1.1.133 | bstl:BBJ41_03660 | -
Cobalt-Precorrin5A Hydrolase | Cobalt-precorrin 5 + H2O <=> H+ + Acetaldehyde + Cobalt-precorrin 5B | cytosol | 3.7.1.12 | bur:Bcep18194_A4821 or bpyr:ABD05_14125 | -
Precorrin 8X 11,12-methylmutase | 3 H+ + Precorrin 8 <=> Hydrogenobyrinate | cytosol | 5.4.1.2, 5.4.99.61 | acy:Anacy_5827 or bstl:BBJ41_03685 | -
rxn06887 | Hydrogenobyrinate + 2 H2O + 2 ATP + 2 L-Glutamine <=> Hydrogenobyrinate diamide + 2 ADP + 2 Phosphate + 2 L-Glutamate + 2 H+ | cytosol | 6.3.5.9 | dpg:DESPIGER_0952 or bur:Bcep18194_A4799 | -
Cobyrinate:L-Glutamine Amido-Ligase (Adp-Forming) | Cobyrinate + 2 H2O + 2 ATP + 2 L-Glutamine <=> Cob(II)yrinate diamide + 2 ADP + 2 Phosphate + 2 L-Glutamate + 2 H+ | cytosol | 6.3.5.11 | dpg:DESPIGER_0952 or bur:Bcep18194_A4799 | -
adenosylcobyric acid synthase (glutamine-hydrolysing) | Adenosyl cobyrinate diamide + 4 H2O + 4 ATP + 4 L-Glutamine <=> Adenosylcobyric acid + 4 ADP + 4 Phosphate + 4 L-Glutamate + 4 H+ | cytosol | 6.3.5.10 | bcon:NL30_30475 or dvn:HQ394_03735 | -
Adenosylcobinamide-Phosphate Synthase | (R)-1-Aminopropan-2-yl phosphate + ATP + Adenosylcobyric acid <=> Adenosyl cobinamide phosphate + ADP + Phosphate + H+ | cytosol | 6.3.1.10 | bcep:APZ15_00080 or bcon:NL30_30485 or thv:ADU37_CDS17790 or bcep:APZ15_09075 | -
rxn04413 | GTP + Adenosyl cobinamide <=> GDP + H+ + Adenosyl cobinamide phosphate | cytosol | 2.7.1.156 | bcep:APZ15_00070 | -
Adenosyl cobinamide phosphate guanyltransferase | GTP + Adenosyl cobinamide phosphate <=> Adenosylcobinamide-GDP + PPi | cytosol | 2.7.7.62 | bcep:APZ15_00070 | -
Cobs | alpha-Ribazole + Adenosylcobinamide-GDP <=> H+ + GMP + Calomide | cytosol | 2.7.8.26 | bmec:WJ16_12610 | -
Atp:Cob(I)Alamin Co-Beta-Adenosyltransferase | Cbl + ATP <=> Calomide + Triphosphate | cytosol | 2.5.1.17 | tto:Thethe_02117 or bcep:APZ15_12840 or btei:WS51_13980 | -
ATP:cobinamide Cobeta-adenosyltransferase | Cobinamide + ATP <=> Triphosphate + Adenosyl cobinamide | cytosol | 2.5.1.17 | tto:Thethe_02117 or bcep:APZ15_12840 or btei:WS51_13980 | -
ATP:cob(I)yrinic acid-a,c-diamide Cobeta-adenosyltransferase | Cob(I)yrinate diamide + ATP <=> Adenosyl cobyrinate diamide + Triphosphate | cytosol | 2.5.1.17 | tto:Thethe_02117 or bcep:APZ15_12840 or btei:WS51_13980 | -
adenosylcobyric acid:(R)-1-aminopropan-2-ol ligase (ADP-forming) | 1-Aminopropan-2-ol + ATP + Adenosylcobyric acid <=> Adenosyl cobinamide + ADP + Phosphate + H+ | cytosol | 6.3.1.10 | bcep:APZ15_00080 or bcon:NL30_30485 or thv:ADU37_CDS17790 or bcep:APZ15_09075 | -
Adenosyl cobinamide kinase | Adenosyl cobinamide + ATP <=> Adenosyl cobinamide phosphate + ADP + H+ | cytosol | 2.7.1.156 | bcep:APZ15_00070 | -
Hydrogenobyrinic-Acid-A,C-Diamide:Cobalt Cobalt-Ligase (Adp-Forming) | Co2+ + H2O + ATP + Hydrogenobyrinate diamide <=> ADP + Phosphate + 5 H+ + Cob(II)yrinate diamide | cytosol | 6.6.1.2 | bcon:NL30_06730 or bur:Bcep18194_A4806 or bcon:NL30_35310 or bcep:APZ15_35275 or alv:Alvin_3280 or bur:Bcep18194_B1996 or parb:CJU94_36995 | -
precorrin-3A,NADH:oxygen oxidoreductase (20-hydroxylating) | NADH + O2 + 2 H+ + Precorrin 3A <=> Precorrin 3B + H2O + NAD | cytosol | 1.14.13.83 | bur:Bcep18194_A4824 | -
precorrin-6A reductase | NADPH + 2 H+ + Cobalt-precorrin 6 <=> Cobalt-precorrin 6B + NADP | cytosol | 1.3.1.54 | bur:Bcep18194_A4828 | -
RXN-5285 | Divinylprotochlorophyllide + NADPH + H+ <=> Divinyl chlorophyllide a + NADP | cytosol | 1.3.1.33 | pmt:PMT_0480 or cyi:CBM981_2422 | -
4VCR | NADP + Chlorophyllide <=> NADPH + H+ + Divinyl chlorophyllide a | cytosol | 1.3.1.75 | cij:WG74_05770 | -
Ferroxidase, Iron Ii:Oxygen Oxidoreductase | 4 Fe2+ + O2 + 4 H+ <=> 4 fe3 + 2 H2O | cytosol | 1.16.3.1 | mxa:MXAN_3420 or btd:BTI_5289 or mgy:MGMSRv2__0909 or bcn:Bcen_5882 or ati:AL072_10060 or vin:AKJ08_2367 | -
precorrin-8X methylmutase | Cobalt-precorrin 8 <=> H+ + Cobyrinate | cytosol | 5.4.1.2, 5.4.99.60 | acy:Anacy_5827 or bstl:BBJ41_03685 | -
(S)-4-Amino-5-oxopentanoate 4,5-aminomutase | L-Glutamate1-semialdehyde <=> 5-Aminolevulinate | cytosol | 5.4.3.8 | bur:Bcep18194_C6794 or bur:Bcep18194_B0060 or snr:SNOUR_37845 or bct:GEM_2569 | -
5-Aminolevulinate hydro-lyase(adding 5-aminolevulinate and | 2 5-Aminolevulinate => Porphobilinogen + 2 H2O + H+ | cytosol | 4.2.1.24 | bur:Bcep18194_A3477 or brad:BF49_6537 | -
(4-[2-carboxyethyl]-3-[carboxymethyl]pyrrol-2-yl)methyltransferase (hydrolysing) | H2O + 4 Porphobilinogen => 4 NH3 + Hydroxymethylbilane | cytosol | 2.5.1.61, 4.3.1.8 | bcon:NL30_30370 | -
Hydroxymethylbilane hydro-lyase(cyclizing) | Hydroxymethylbilane <=> H2O + UroporphyrinogenIII | cytosol | 4.2.1.75 | bur:Bcep18194_A5751 | -
Uroporphyrinogen Iii Decarboxylase | 4 H+ + UroporphyrinogenIII => 4 CO2 + CoproporphyrinogenIII | cytosol | 4.1.1.37 | bur:Bcep18194_A3292 | -
Coproporphyrinogen Iii Oxidase | CoproporphyrinogenIII + O2 + 2 H+ => ProtoporphyrinogenIX + 2 H2O + 2 CO2 | cytosol | 1.3.3.3 | bcon:NL30_29525 | -
Coproporphyrinogen-Iii:S-Adenosyl-L-Methionine Oxidoreductase(Decarboxylating) | 2 S-Adenosyl-L-methionine + CoproporphyrinogenIII <=> 2 5'-Deoxyadenosine + 2 CO2 + 2 L-Methionine + ProtoporphyrinogenIX | cytosol | 1.3.98.3, 1.3.99.22 | ppt:PPS_1969 or bur:Bcep18194_A4018 or cap:CLDAP_23350 | -
Protoporphyrinogen Oxidase (Ppox) | 3 O2 + 2 ProtoporphyrinogenIX <=> 6 H2O + 2 Protoporphyrin | cytosol | 1.3.3.4 | con:TQ29_05725 | -
Magnesium-protoporphyrin IX chelatase | Mg + Protoporphyrin + H2O + ATP <=> Mg-protoporphyrin IX + ADP + Phosphate + 3 H+ | cytosol | 6.6.1.1 | paut:Pdca_14000 or halo:BWR19_06590 or pdx:Psed_1493 or bur:Bcep18194_A4807 | -
FCLT | Protoporphyrin + Fe2+ <=> Heme + 2 H+ | cytosol | 4.99.1.1 | bcep:APZ15_07315 | -
Heme O Biosynthesis | Heme + H2O + Farnesyldiphosphate <=> hemeO + PPi + H+ | cytosol | 2.5.1.- | bur:Bcep18194_A6167 | -
CobT | Dimethylbenzimidazole + Nicotinate ribonucleotide <=> H+ + Niacin + alpha-Ribazole 5'-phosphate | cytosol | 2.4.2.21 | haxi:HAALTHF_42550n or bpsa:BBU_1201 or bcep:APZ15_00100 or bpl:BURPS1106A_1037 | -
alpha-ribazole 5-phosphate phosphatase | alpha-Ribazole 5'-phosphate + H2O => alpha-Ribazole + Phosphate | cytosol | 3.1.3.73 | rer:RER_36580 or rpe:RPE_3847 or kre:GWK63_00375 or bur:Bcep18194_A5782 | -
chlorophyllide-a:NADP+ oxidoreductase | NADPH + H+ + Divinylprotochlorophyllide <=> NADP + Protochlorophyllide | cytosol | 1.3.1.75 | cij:WG74_05770 | -
Atp-Dependent Ferredoxin:Protochlorophyllide-A 7,8-Oxidoreductase | Protochlorophyllide + H2O + ATP + H+ <=> Chlorophyllide + ADP + Phosphate | cytosol | 1.18.-.-, 1.3.7.7 | paa:Paes_2027 | -
Chlorophyllide-a:NADP+ 7,8-oxidoreductase | Chlorophyllide + NADP <=> Protochlorophyllide + NADPH + H+ | cytosol | 1.3.1.33 | pmt:PMT_0480 or cyi:CBM981_2422 | -
precorrin-6Y:NADP+ oxidoreductase | NADP + Precorrin 6B <=> Precorrin 6A + NADPH + H+ | cytosol | 1.3.1.54 | bur:Bcep18194_A4828 | -
RXN-10642 | UroporphyrinogenI + 4 H+ => CoproporphyrinogenI + 4 CO2 | cytosol | 4.1.1.37 | bur:Bcep18194_A3292 | -

Genes: bcon:NL30_29525, xct:J151_02316, bur:Bcep18194_A5751, bcep:APZ15_00185, bur:Bcep18194_B1341, bur:Bcep18194_A4802, paa:Paes_2027, paut:Pdca_14000, halo:BWR19_06590, pdx:Psed_1493, bur:Bcep18194_A4807, ppt:PPS_1969, bur:Bcep18194_A4018, cap:CLDAP_23350, bcon:NL30_14705, fpr:FP2_02770, pth:PTH_0951, rer:RER_36580, rpe:RPE_3847, kre:GWK63_00375, bur:Bcep18194_A5782, bur:Bcep18194_A4822, dpg:DESPIGER_0952, bur:Bcep18194_A4799, bcon:NL30_06730, bur:Bcep18194_A4806, bcon:NL30_35310, bcep:APZ15_35275, alv:Alvin_3280, bur:Bcep18194_B1996, parb:CJU94_36995, bur:Bcep18194_A6167, con:TQ29_05725, kal:KALB_1452, bcon:NL30_30590, cfus:CYFUS_006241, pmt:PMT_0480, cyi:CBM981_2422, bur:Bcep18194_A4824, bcon:NL30_30475, dvn:HQ394_03735, bcep:APZ15_00080, bcon:NL30_30485, thv:ADU37_CDS17790, bcep:APZ15_09075, bur:Bcep18194_A4821, bpyr:ABD05_14125, bur:Bcep18194_A3477, brad:BF49_6537, mxa:MXAN_3420, btd:BTI_5289, mgy:MGMSRv2__0909, bcn:Bcen_5882, ati:AL072_10060, vin:AKJ08_2367, cmv:CMUST_07965, bmec:WJ16_08400, acy:Anacy_5827, bstl:BBJ41_03685, bur:Bcep18194_C6794, bur:Bcep18194_B0060, snr:SNOUR_37845, bct:GEM_2569, tto:Thethe_02117, bcep:APZ15_12840, btei:WS51_13980, haxi:HAALTHF_42550n, bpsa:BBU_1201, bcep:APZ15_00100, bpl:BURPS1106A_1037, cij:WG74_05770, bstl:BBJ41_03660, bcon:NL30_30370, bcep:APZ15_00070, bur:Bcep18194_A4828, bcep:APZ15_07315, bmec:WJ16_12610, bur:Bcep18194_A3292

Subsystem: Porphyrin and chlorophyll metabolism